N-Glycan biosynthesis - Malurus melanocephalus (red-backed fairy wren)
KEGG pathway mmea00510
Organism: Malurus melanocephalus (red-backed fairy wren) (Eukaryotes > Animals > Birds > Passeriformes)
Projected from a reference pathway through KEGG orthologs, so not all of it need apply to this organism.
Class: Metabolism > Glycan biosynthesis and metabolism

N-glycans or asparagine-linked glycans are major constituents of glycoproteins in eukaryotes. N-glycans are covalently attached to asparagine with the consensus sequence of Asn-X-Ser/Thr by an N-glycosidic bond, GlcNAc b1- Asn. Biosynthesis of N-glycans begins on the cytoplasmic face of the ER membrane with the transferase reaction of UDP-GlcNAc and the lipid-like precursor P-Dol (dolichol phosphate) to generate GlcNAc a1- PP-Dol. After sequential addition of monosaccharides by ALG glycosyltransferases, the N-glycan precursor is attached by the OST (oligosaccharyltransferase) complex to the polypeptide chain that is being synthesized and translocated through the ER membrane. The protein-bound N-glycan precursor is subsequently trimmed, extended, and modified in the ER and Golgi by a complex series of reactions catalyzed by membrane-bound glycosidases and glycosyltransferases. N-glycans thus synthesized are classified into three types: high-mannose type, complex type, and hybrid type. Defects in N-glycan biosynthesis lead to a variety of human diseases known as congenital disorders of glycosylation.

## N-glycan precursor biosynthesis (module M00055, complete in this genome)
1) Dolichyl phosphate => N-Acetyl-D-glucosaminyldiphosphodolichol. UDP-N-acetyl-alpha-D-glucosamine + Dolichyl phosphate <=> UMP + N-Acetyl-D-glucosaminyldiphosphodolichol (R05969, EC 2.7.8.15). Catalysed by UDP-N-acetylglucosamine--dolichyl-phosphate N-acetylglucosaminephosphotransferase: DPAGT1 (130581094).
2) N-Acetyl-D-glucosaminyldiphosphodolichol => N,N'-Chitobiosyldiphosphodolichol. UDP-N-acetyl-D-glucosamine + N-Acetyl-D-glucosaminyldiphosphodolichol <=> UDP + N,N'-Chitobiosyldiphosphodolichol (R05970, EC 2.4.1.141). Catalysed by beta-1,4-N-acetylglucosaminyltransferase: ALG13 (130575919); beta-1,4-N-acetylglucosaminyltransferase: ALG14 (130577868).
3) N,N'-Chitobiosyldiphosphodolichol => (GlcNAc)2 (Man)1 (PP-Dol)1. GDP-D-mannose + N,N'-Chitobiosyldiphosphodolichol <=> GDP + G00003 (R05972, EC 2.4.1.142). Catalysed by beta-1,4-mannosyltransferase: ALG1 (130582114).
4) (GlcNAc)2 (Man)1 (PP-Dol)1 => (GlcNAc)2 (Man)2 (PP-Dol)1. GDP-D-mannose + G00003 <=> GDP + G00004 (R05973, EC 2.4.1.132). Catalysed by alpha-1,3/alpha-1,6-mannosyltransferase: ALG2 (130574859).
5) (GlcNAc)2 (Man)2 (PP-Dol)1 => (GlcNAc)2 (Man)3 (PP-Dol)1. GDP-D-mannose + G00004 <=> GDP + G00005 (R06238, EC 2.4.1.257). Catalysed by alpha-1,3/alpha-1,6-mannosyltransferase: ALG2.
6) (GlcNAc)2 (Man)3 (PP-Dol)1 => (GlcNAc)2 (Man)4 (PP-Dol)1. G00005 + GDP-D-mannose <=> G10526 + GDP (R06127, EC 2.4.1.131). Catalysed by alpha-1,2-mannosyltransferase: ALG11 (130574282).
7) (GlcNAc)2 (Man)4 (PP-Dol)1 => (GlcNAc)2 (Man)5 (PP-Dol)1. G10526 + GDP-D-mannose <=> G00006 + GDP (R06128, EC 2.4.1.131). Catalysed by alpha-1,2-mannosyltransferase: ALG11.
8) (GlcNAc)2 (Man)5 (PP-Dol)1 => (GlcNAc)2 (Man)6 (PP-Dol)1. Dolichyl phosphate D-mannose + G00006 <=> Dolichyl phosphate + G10595 (R06258, EC 2.4.1.258). Catalysed by alpha-1,3-mannosyltransferase: ALG3 (130574120).
9) (GlcNAc)2 (Man)6 (PP-Dol)1 => (GlcNAc)2 (Man)7 (PP-Dol)1. Dolichyl phosphate D-mannose + G10595 <=> Dolichyl phosphate + G10596 (R06259, EC 2.4.1.259). Catalysed by alpha-1,2-mannosyltransferase: ALG9 (130586070).
10) (GlcNAc)2 (Man)7 (PP-Dol)1 => (GlcNAc)2 (Man)8 (PP-Dol)1. Dolichyl phosphate D-mannose + G10596 <=> Dolichyl phosphate + G10597 (R06260, EC 2.4.1.260). Catalysed by alpha-1,6-mannosyltransferase: ALG12 (130581085).
11) (GlcNAc)2 (Man)8 (PP-Dol)1 => (GlcNAc)2 (Man)9 (PP-Dol)1. Dolichyl phosphate D-mannose + G10597 <=> Dolichyl phosphate + G00007 (R06261, EC 2.4.1.261). Catalysed by alpha-1,2-mannosyltransferase: ALG9.
12) From the substrate of step 1: Dolichyl phosphate => Dolichyl beta-D-glucosyl phosphate. UDP-glucose + Dolichyl phosphate <=> UDP + Dolichyl beta-D-glucosyl phosphate (R01005, EC 2.4.1.117). Catalysed by dolichyl-phosphate beta-glucosyltransferase: ALG5 (130578538).
13) Dolichyl beta-D-glucosyl phosphate + (GlcNAc)2 (Man)9 (PP-Dol)1 => (Glc)1 (GlcNAc)2 (Man)9 (PP-Dol)1. Dolichyl D-glucosyl phosphate + G00007 <=> Dolichyl phosphate + G10598 (R06262, EC 2.4.1.267). Catalysed by alpha-1,3-glucosyltransferase: ALG6 (130576034).
14) (Glc)1 (GlcNAc)2 (Man)9 (PP-Dol)1 => (Glc)2 (GlcNAc)2 (Man)9 (PP-Dol)1. Dolichyl D-glucosyl phosphate + G10598 <=> Dolichyl phosphate + G10599 (R06263, EC 2.4.1.265). Catalysed by alpha-1,3-glucosyltransferase: ALG8 (130572394).
15) (Glc)2 (GlcNAc)2 (Man)9 (PP-Dol)1 => (Glc)3 (GlcNAc)2 (Man)9 (PP-Dol)1. Dolichyl D-glucosyl phosphate + G10599 <=> Dolichyl phosphate + G00008 (R06264, EC 2.4.1.256). Catalysed by alpha-1,2-glucosyltransferase: ALG10 (130575857).

## N-glycan biosynthesis, complex type (module M00075, complete in this genome)
1) (GlcNAc)3 (Man)5 (Asn)1 => (GlcNAc)3 (Man)3 (Asn)1. G00013 + 2 H2O <=> G00014 + 2 alpha-D-Mannose (R05984, EC 3.2.1.114). Catalysed by alpha-mannosidase II: MAN2A2 (130575801), MAN2A1 (130574340).
2) (GlcNAc)3 (Man)3 (Asn)1 => (GlcNAc)4 (Man)3 (Asn)1. UDP-N-acetyl-D-glucosamine + G00014 <=> UDP + G00015 (R05985, EC 2.4.1.143). Catalysed by alpha-1,6-mannosyl-glycoprotein beta-1,2-N-acetylglucosaminyltransferase: MGAT2 (130583794).
3) (GlcNAc)4 (Man)3 (Asn)1 => (GlcNAc)5 (Man)3 (Asn)1. UDP-N-acetyl-D-glucosamine + G00015 <=> UDP + G00019 (R05986, EC 2.4.1.144). Catalysed by beta-1,4-mannosyl-glycoprotein beta-1,4-N-acetylglucosaminyltransferase: MGAT3 (130587729).
4) From the product of step 2: (GlcNAc)4 (Man)3 (Asn)1 => (GlcNAc)5 (Man)3 (Asn)1. UDP-N-acetyl-D-glucosamine + G00015 <=> UDP + G00020 (R05987, EC 2.4.1.145). Catalysed by alpha-1,3-mannosylglycoprotein beta-1,4-N-acetylglucosaminyltransferase A/B: MGAT4A (130582652), MGAT4B (130579346), MGAT4D (130585144).
5) (GlcNAc)5 (Man)3 (Asn)1 => (GlcNAc)6 (Man)3 (Asn)1. UDP-N-acetyl-D-glucosamine + G00020 <=> UDP + G00021 (R05991, EC 2.4.1.155). Catalysed by alpha-1,3(6)-mannosylglycoprotein beta-1,6-N-acetyl-glucosaminyltransferase: MGAT5 (130573807); mannosyl alpha-1,6-glycoprotein beta-1,6-N-acetyl-glucosaminyltransferase, isozyme B: MGAT5B (130581073).
6) (GlcNAc)6 (Man)3 (Asn)1 => (GlcNAc)7 (Man)3 (Asn)1. UDP-N-acetyl-D-glucosamine + G00021 <=> UDP + G00022 (R05992, EC 2.4.1.201). Catalysed by alpha-1,3-mannosylglycoprotein beta-1,4-N-acetylglucosaminyltransferase C: 130578366, MGAT4C (130578565).
7) From the product of step 2: (GlcNAc)4 (Man)3 (Asn)1 => Core fucose. GDP-L-fucose + G00015 <=> GDP + Core fucose (R05988, EC 2.4.1.68). Catalysed by glycoprotein 6-alpha-L-fucosyltransferase: FUT8 (130572644).
8) Core fucose => (Gal)2 (GlcNAc)4 (LFuc)1 (Man)3 (Asn)1. 2 UDP-D-galactose + Core fucose <=> 2 UDP + G00017 (R05989, EC 2.4.1.38). Catalysed by beta-1,4-galactosyltransferase 1: B4GALT1 (130577574); beta-1,4-galactosyltransferase 2: B4GALT2 (130589317); beta-1,4-galactosyltransferase 3: B4GALT3 (130582237).
9) (Gal)2 (GlcNAc)4 (LFuc)1 (Man)3 (Asn)1 => DS 3. 2 CMP-N-acetylneuraminate + G00017 <=> 2 CMP + DS 3 (R05990, EC 2.4.3.1). Catalysed by beta-galactoside alpha-2,6-sialyltransferase (sialyltransferase 1): ST6GAL1 (130580148).

## N-glycan precursor trimming (module M00073, partly present)
1) (Glc)3 (GlcNAc)2 (Man)9 (Asn)1 => (Glc)2 (GlcNAc)2 (Man)9 (Asn)1. H2O + G00009 <=> beta-D-Glucose + G00171 (R05979, EC 3.2.1.106). Catalysed by mannosyl-oligosaccharide glucosidase: MOGS (130575451).
2) (Glc)2 (GlcNAc)2 (Man)9 (Asn)1 => (Glc)1 (GlcNAc)2 (Man)9 (Asn)1. Reaction R05980. No gene is listed for this step.
3) (Glc)1 (GlcNAc)2 (Man)9 (Asn)1 => (GlcNAc)2 (Man)9 (Asn)1. Reaction R05981. No gene is listed for this step.
4) (GlcNAc)2 (Man)9 (Asn)1 => (GlcNAc)2 (Man)8 (Asn)1. H2O + G00011 <=> D-Mannose + G10694 (R06722, EC 3.2.1.209). Catalysed by endoplasmic reticulum Man9GlcNAc2 1,2-alpha-mannosidase: MAN1B1 (130584229).
5) (GlcNAc)2 (Man)8 (Asn)1 => (GlcNAc)2 (Man)5 (Asn)1. G10694 + 3 H2O <=> G00012 + 3 D-Mannose (R12479, EC 3.2.1.113). Catalysed by mannosyl-oligosaccharide alpha-1,2-mannosidase: MAN1A1 (130575221), MAN1A2 (130582286), MAN1C1 (130583289).

## Further reactions
(Glc)3 (GlcNAc)2 (Man)9 (PP-Dol)1 + Protein asparagine => Dolichyl diphosphate + (Glc)3 (GlcNAc)2 (Man)9 (Asn)1. Protein asparagine + G00008 <=> Dolichyl diphosphate + G00009 (R05976, EC 2.4.99.18). Catalysed by dolichyl-diphosphooligosaccharide---protein glycosyltransferase: STT3B (130581737), STT3A (130583018); dolichyl-diphosphooligosaccharide---protein glycosyltransferase subunit 1 (ribophorin I): RPN1 (130589089); dolichyl-diphosphooligosaccharide---protein glycosyltransferase subunit 2 (ribophorin II): RPN2 (130580706); dolichyl-diphosphooligosaccharide---protein glycosyltransferase subunit DAD1/OST2: DAD1 (130586680); dolichyl-diphosphooligosaccharide---protein glycosyltransferase subunit DDOST/WBP1: DDOST (130581840); dolichyl-diphosphooligosaccharide---protein glycosyltransferase subunit MAGT1/TUSC3: MAGT1 (130575901), TUSC3 (130578813); oligosaccharyltransferase complex subunit OSTC: OSTC (130576223); transmembrane protein 258: TMEM258 (130580069).
Dolichol => Dolichyl phosphate. CTP + Dolichol <=> CDP + Dolichyl phosphate (R01018, EC 2.7.1.108). Catalysed by dolichol kinase: DOLK (130578495).
GDP-mannose + Dolichyl phosphate => Dolichyl phosphate D-mannose. GDP-mannose + Dolichyl phosphate <=> GDP + Dolichyl phosphate D-mannose (R01009, EC 2.4.1.83). Catalysed by dolichol-phosphate mannosyltransferase subunit 3: DPM3 (130584672).
(GlcNAc)2 (Man)5 (Asn)1 => (GlcNAc)3 (Man)5 (Asn)1. UDP-N-acetyl-D-glucosamine + G00012 <=> UDP + G00013 (R05983, EC 2.4.1.101). Catalysed by alpha-1,3-mannosyl-glycoprotein beta-1,2-N-acetylglucosaminyltransferase: MGAT1 (130587444).
Dolichyl diphosphate => Dolichyl phosphate. Dolichyl diphosphate + H2O <=> Dolichyl phosphate + Orthophosphate (R01004, EC 3.6.1.43). Catalysed by dolichyldiphosphatase: DOLPP1 (130578474).
Polyprenol => Dolichol. Dolichol + NADP+ <=> Polyprenol + NADPH + H+ (R12299, EC 1.3.1.94). Catalysed by 3-oxo-5-alpha-steroid 4-dehydrogenase 3 / polyprenol reductase: SRD5A3 (130573950).
ditrans,polycis-Polyprenal => Dolichal. Dolichal + NADP+ <=> ditrans,polycis-Polyprenal + NADPH + H+ (R13444, EC 1.3.1.94). Catalysed by 3-oxo-5-alpha-steroid 4-dehydrogenase 3 / polyprenol reductase: SRD5A3.

## Interactions and regulation (reference wiring, genes placed by orthology)
MAN1B1 is linked to MAN1A1/MAN1A2/MAN1C1 (relation type not given).
MAN1A1/MAN1A2/MAN1C1 is linked to MGAT1 (relation type not given).

## Other genes on the map
ST6GAL2 (130575544): beta-galactoside alpha-2,6-sialyltransferase 2 isoform X1 [K00779; EC 2.4.3.1]

## Modules complete in this genome
N-glycan precursor biosynthesis (M00055)
N-glycosylation by oligosaccharyltransferase (M00072)
N-glycan biosynthesis, complex type (M00075)
